Gluconeogenesis in Vagococcus entomophilus

Class: Carbohydrate biosynthesis. Proteins placed by automatic annotation (unreviewed entries).

Member: glucose-6-phosphate isomerase (EC 5.3.1.9). Genes: pgi (CBF30_05365, A0A430AKQ0)
  alpha-D-glucose 6-phosphate = beta-D-fructose 6-phosphate [RHEA:11816]
Member: triose-phosphate isomerase (EC 5.3.1.1). Genes: tpiA (CBF30_01130, A0A430AIC6)
  D-glyceraldehyde 3-phosphate = dihydroxyacetone phosphate [RHEA:18585]
Member: L-serine ammonia-lyase (EC 4.3.1.17). Genes: CBF30_05640 (A0A430AKT9)
  L-serine = pyruvate + NH4(+) [RHEA:19169]
